Inositol phosphate metabolism - Halalkalibacter krulwichiae
KEGG pathway bkw00562
Organism: Halalkalibacter krulwichiae (Prokaryotes > Bacteria > Bacilli > Halalkalibacter)
The steps and any description are KEGG's general ones. This genome's genes are matched to them by orthology.
Class: Metabolism > Carbohydrate metabolism

Reactions
  1D-myo-Inositol 3-phosphate => myo-Inositol. 1D-myo-Inositol 3-phosphate + H2O <=> myo-Inositol + Orthophosphate (R01187, EC 3.1.3.25). Catalysed by myo-inositol-1(or 4)-monophosphatase: suhB (BkAM31D_15575).
  Inositol 1-phosphate => myo-Inositol. Inositol 1-phosphate + H2O <=> myo-Inositol + Orthophosphate (R01185, EC 3.1.3.25). Catalysed by myo-inositol-1(or 4)-monophosphatase: suhB.
  2,4,6/3,5-Pentahydroxycyclohexanone <=> 3D-3,5/4-Trihydroxycyclohexane-1,2-dione. 2,4,6/3,5-Pentahydroxycyclohexanone <=> 3D-3,5/4-Trihydroxycyclohexane-1,2-dione + H2O (R02782, EC 4.2.1.44). Catalysed by inosose dehydratase: iolE (BkAM31D_16265).
  Glycerone phosphate => D-Glyceraldehyde 3-phosphate. D-Glyceraldehyde 3-phosphate <=> Glycerone phosphate (R01015, EC 5.3.1.1). Catalysed by triosephosphate isomerase (TIM): tpiA (BkAM31D_20500).
  myo-Inositol 4-phosphate => myo-Inositol. myo-Inositol 4-phosphate + H2O <=> myo-Inositol + Orthophosphate (R01186, EC 3.1.3.25). Catalysed by myo-inositol-1(or 4)-monophosphatase: suhB.
  scyllo-Inositol <=> 2,4,6/3,5-Pentahydroxycyclohexanone. scyllo-Inositol + NADP+ <=> 2,4,6/3,5-Pentahydroxycyclohexanone + NADPH + H+ (R09954, EC 1.1.1.-). Catalysed by scyllo-inositol 2-dehydrogenase (NADP+): afr_1 (BkAM31D_04160).
